N(7)-methylguanine-tRNA biosynthesis in Corynebacterium poyangense

Class: tRNA modification. Proteins placed by automatic annotation (unreviewed entries).

Member: tRNA (guanine(46)-N(7))-methyltransferase (EC 2.1.1.33). Genes: trmB (GP475_11545, A0A7H0SRL9)
  guanosine(46) in tRNA + S-adenosyl-L-methionine = N(7)-methylguanosine(46) in tRNA + S-adenosyl-L-homocysteine [RHEA:42708]
